MapMan bin: Chromatin organisation > DNA methylation > RNA-directed DNA methylation (RdDM) pathway > RNA polymerase-V auxiliary factor (KTF1/SPT5L)
Species: Musa acuminata
Database: MapMan bin assignment (PLAZA 5.0)
Identifier: 12.5.1.5
Parent bin: Chromatin organisation > DNA methylation > RNA-directed DNA methylation (RdDM) pathway

Genes assigned to this bin (1):
- Ma07_g17400
